Peptidoglycan biosynthesis in Liquorilactobacillus nagelii

Class: Cell wall biogenesis. Proteins placed by automatic annotation (unreviewed entries).

Member: D-alanine--D-alanine ligase (EC 6.3.2.4). Genes: ddl (BSQ50_03980, A0A3Q8CBN8)
  2 D-alanine + ATP = D-alanyl-D-alanine + ADP + phosphate + H(+) [RHEA:11224]
Member: UDP-N-acetylmuramate dehydrogenase (EC 1.3.1.98). Genes: murB (BSQ50_07870, A0A3Q8CD10)
  UDP-N-acetyl-alpha-D-muramate + NADP(+) = UDP-N-acetyl-3-O-(1-carboxyvinyl)-alpha-D-glucosamine + NADPH + H(+) [RHEA:12248]
Member: glutamate racemase (EC 5.1.1.3). Genes: murI (BSQ50_04440, A0A3S6QUW6)
  L-glutamate = D-glutamate [RHEA:12813]
Member: UDP-N-acetylmuramoyl-L-alanine--D-glutamate ligase (EC 6.3.2.9). Genes: murD (BSQ50_07100, A0A3S6QW01)
  UDP-N-acetyl-alpha-D-muramoyl-L-alanine + D-glutamate + ATP = UDP-N-acetyl-alpha-D-muramoyl-L-alanyl-D-glutamate + ADP + phosphate + H(+) [RHEA:16429]
Member: UDP-N-acetylglucosamine 1-carboxyvinyltransferase (EC 2.5.1.7). Genes: murA (BSQ50_03880, A0A3Q8CC41), murA (BSQ50_01875, A0A3Q8CEA8)
  phosphoenolpyruvate + UDP-N-acetyl-alpha-D-glucosamine = UDP-N-acetyl-3-O-(1-carboxyvinyl)-alpha-D-glucosamine + phosphate [RHEA:18681]
Member: phospho-N-acetylmuramoyl-pentapeptide-transferase (EC 2.7.8.13). Genes: mraY (BSQ50_07105, A0A3Q8CFE7)
  UDP-N-acetyl-alpha-D-muramoyl-L-alanyl-gamma-D-glutamyl-L-lysyl-D-alanyl-D-alanine + di-trans,octa-cis-undecaprenyl phosphate = Mur2Ac(oyl-L-Ala-gamma-D-Glu-L-Lys-D-Ala-D-Ala)-di-trans,octa-cis-undecaprenyl diphosphate + UMP [RHEA:21920]
Member: undecaprenyldiphospho-muramoylpentapeptide beta-N-acetylglucosaminyltransferase (EC 2.4.1.227). Genes: murG (BSQ50_07095, A0A3Q8CP91)
  Mur2Ac(oyl-L-Ala-gamma-D-Glu-L-Lys-D-Ala-D-Ala)-di-trans,octa-cis-undecaprenyl diphosphate + UDP-N-acetyl-alpha-D-glucosamine = beta-D-GlcNAc-(1->4)-Mur2Ac(oyl-L-Ala-gamma-D-Glu-L-Lys-D-Ala-D-Ala)-di-trans,octa-cis-undecaprenyl diphosphate + UDP + H(+) [RHEA:23192]
Member: UDP-N-acetylmuramate--L-alanine ligase (EC 6.3.2.8). Genes: murC (BSQ50_07525, A0A3Q8CCA5)
  UDP-N-acetyl-alpha-D-muramate + L-alanine + ATP = UDP-N-acetyl-alpha-D-muramoyl-L-alanine + ADP + phosphate + H(+) [RHEA:23372]
Member: UDP-N-acetylmuramoyl-L-alanyl-D-glutamate--2,6-diaminopimelate ligase (EC 6.3.2.13). Genes: murE (BSQ50_07110, A0A3Q8D0M2)
  UDP-N-acetyl-alpha-D-muramoyl-L-alanyl-D-glutamate + meso-2,6-diaminopimelate + ATP = UDP-N-acetyl-alpha-D-muramoyl-L-alanyl-gamma-D-glutamyl-meso-2,6-diaminopimelate + ADP + phosphate + H(+) [RHEA:23676]
Member: UDP-N-acetylmuramoyl-tripeptide--D-alanyl-D-alanine ligase (EC 6.3.2.10). Genes: murF (BSQ50_01920, A0A3Q8CU73)
  D-alanyl-D-alanine + UDP-N-acetyl-alpha-D-muramoyl-L-alanyl-gamma-D-glutamyl-meso-2,6-diaminopimelate + ATP = UDP-N-acetyl-alpha-D-muramoyl-L-alanyl-gamma-D-glutamyl-meso-2,6-diaminopimeloyl-D-alanyl-D-alanine + ADP + phosphate + H(+) [RHEA:28374]
  UDP-N-acetyl-alpha-D-muramoyl-L-alanyl-gamma-D-glutamyl-L-lysine + D-alanyl-D-alanine + ATP = UDP-N-acetyl-alpha-D-muramoyl-L-alanyl-gamma-D-glutamyl-L-lysyl-D-alanyl-D-alanine + ADP + phosphate + H(+) [RHEA:16085]
Member: lipid II isoglutaminyl synthase (glutamine-hydrolyzing) (EC 6.3.5.13); glutaminase (EC 3.5.1.2). Genes: gatD (BSQ50_03800, A0A3Q8CBM4)
  beta-D-GlcNAc-(1->4)-Mur2Ac(oyl-L-Ala-gamma-D-Glu-L-Lys-D-Ala-D-Ala)-di-trans,octa-cis-undecaprenyl diphosphate + L-glutamine + ATP + H2O = beta-D-GlcNAc-(1->4)-Mur2Ac(oyl-L-Ala-D-isoglutaminyl-L-Lys-D-Ala-D-Ala)-di-trans,octa-cis-undecaprenyl diphosphate + L-glutamate + ADP + phosphate + H(+) [RHEA:57928]
  L-glutamine + H2O = L-glutamate + NH4(+) [RHEA:15889]
Member: lipid II isoglutaminyl synthase (glutamine-hydrolyzing) (EC 6.3.5.13). Genes: murT (BSQ50_03805, A0A3S6QUK3)
  beta-D-GlcNAc-(1->4)-Mur2Ac(oyl-L-Ala-gamma-D-Glu-L-Lys-D-Ala-D-Ala)-di-trans,octa-cis-undecaprenyl diphosphate + L-glutamine + ATP + H2O = beta-D-GlcNAc-(1->4)-Mur2Ac(oyl-L-Ala-D-isoglutaminyl-L-Lys-D-Ala-D-Ala)-di-trans,octa-cis-undecaprenyl diphosphate + L-glutamate + ADP + phosphate + H(+) [RHEA:57928]
  beta-D-GlcNAc-(1->4)-Mur2Ac(oyl-L-Ala-gamma-D-Glu-L-Lys-D-Ala-D-Ala)-di-trans,octa-cis-undecaprenyl diphosphate + ATP = beta-D-GlcNAc-(1->4)-Mur2Ac(oyl-L-Ala-gamma-D-O-P-Glu-L-Lys-D-Ala-D-Ala)-di-trans,octa-cis-undecaprenyl diphosphate + ADP [RHEA:59488]
  beta-D-GlcNAc-(1->4)-Mur2Ac(oyl-L-Ala-gamma-D-O-P-Glu-L-Lys-D-Ala-D-Ala)-di-trans,octa-cis-undecaprenyl diphosphate + NH4(+) = beta-D-GlcNAc-(1->4)-Mur2Ac(oyl-L-Ala-D-isoglutaminyl-L-Lys-D-Ala-D-Ala)-di-trans,octa-cis-undecaprenyl diphosphate + phosphate + H(+) [RHEA:57932]
Other members. Genes: BSQ50_10325 (A0A3Q8CVE5), BSQ50_00685 (A0A3S6QSY5), BSQ50_03150 (A0A3S6R3B3)
